Organism: Marchantia polymorpha
Source: MapMan bin assignment (PLAZA 5.0)

Phosphoenolpyruvate carboxykinase (3):
Mapoly0049s0126, Mapoly0012s0074, Mapoly0012s0010

Pyruvate orthophosphate dikinase activity (2):
Mapoly0009s0124, Mapoly0141s0024

Cytosolic fructose-1,6-bisphosphatase (2):
Mapoly0047s0030, Mapoly0005s0291

MapMan bin: Carbohydrate metabolism > gluconeogenesis
Identifier: 3.10
Parent bin: Carbohydrate metabolism
Child terms with annotated genes: Carbohydrate metabolism > gluconeogenesis > phosphoenolpyruvate carboxykinase (3); Carbohydrate metabolism > gluconeogenesis > pyruvate orthophosphate dikinase activity (2); Carbohydrate metabolism > gluconeogenesis > cytosolic fructose-1,6-bisphosphatase (2)
